Cytokinins 9-N-glucoside biosynthesis

Organism: Triticum aestivum
Source: Plant Reactome R-TAE-1119375; GO: cytokinin biosynthetic process (GO:0009691)

Inferred computationally, by protein orthology, from the curated rice pathway; names of forms and residue numbers follow that pathway's proteins.

Part of: Hormone signaling, transport, and metabolism

Steps (the source gives no order):

1. trans-zeatin+UDP-D-glucose->trans-zeatin-9-N-glucoside+UDP
trans-zeatin + UDP-Glc => trans-zeatin-9-N-glucoside + UDP
Compartment: cytosol
Where:
  UDP-Glc = UDP-alpha-D-glucose(2-)
  trans-zeatin-9-N-glucoside = 9-(alpha-D-glucosyl)-trans-zeatin

2. dihydrozeatin+UDP-D-glucose->dihydrozeatin-9-N-glucoside+UDP
dihydrozeatin + UDP-Glc => dihydrozeatin-9-N-glucoside + UDP
Compartment: cytosol
Where:
  dihydrozeatin-9-N-glucoside = 9-(alpha-D-glucosyl)dihydrozeatin

3. isopentenyladenine+UDP-D-glucose->isopentenyladenine-9-N-glucoside+UDP
isopentenyladenine + UDP-Glc => isopentenyladenine-9-N-glucoside + UDP
Compartment: cytosol
Enzyme or catalyst: UDP glucosyltransferase, hexosyltransferase activity (EC 2.4.1)
Where:
  isopentenyladenine = N(6)-dimethylallyladenine
  isopentenyladenine-9-N-glucoside = 9-(alpha-D-glucosyl)-N(6)-isopentenyladenine
  UDP glucosyltransferase = any of Homologues of cytokinin-N-glucosyltransferase (LOC_OS07G13800.1), Homologues of cytokinin-N-glucosyltransferase 1 (LOC_OS03G60960.1), LOC123099549, Homologues of flavonol-3-O-glycoside-7-O-glucosyltransferase 1 (LOC_OS01G08090.1)
  Homologues of cytokinin-N-glucosyltransferase (LOC_OS07G13800.1) = any of LOC123066457, LOC123063326, LOC123080545
  Homologues of cytokinin-N-glucosyltransferase 1 (LOC_OS03G60960.1) = any of LOC123114056, LOC123105724, LOC123123546
  Homologues of flavonol-3-O-glycoside-7-O-glucosyltransferase 1 (LOC_OS01G08090.1) = any of TraesCS3D02G126400, TraesCS3D02G125800, TraesCS3D02G126000, LOC123060506, LOC123069058, LOC123069064, TraesCS3A02G124700, LOC123077581, LOC123060507, LOC100415862, TraesCS3B02G144800, LOC123077582, TraesCS3B02G143300, TraesCS3D02G126500

4. benzyladenine+UDP-D-glucose->benzyladenine-9-N-glucoside+UDP
benzyladenine + UDP-Glc => benzyladenine-9-N-glucoside + UDP
Compartment: cytosol
Where:
  benzyladenine = N-benzyladenine
  benzyladenine-9-N-glucoside = N-benzyl-9-(alpha-D-glucosyl)adenine

5. kinetin+UDP-D-glucose->kinetin-9-N-glucoside+UDP
kinetin + UDP-Glc => kinetin-9-N-glucoside + UDP
Compartment: cytosol
Where:
  kinetin-9-N-glucoside = 9-(alpha-D-glucosyl)kinetin

6. cis-zeatin+UDP-D-glucose->cis-zeatin-9-N-glucoside+UDP
cis-zeatin + UDP-Glc => cis-zeatin-9-N-glucoside + UDP
Compartment: cytosol
Where:
  cis-zeatin-9-N-glucoside = 9-(alpha-D-glucosyl)-cis-zeatin

Genes (21): LOC100415862, LOC123060506, LOC123060507, LOC123063326, LOC123066457, LOC123069058, LOC123069064, LOC123077581, LOC123077582, LOC123080545, LOC123099549, LOC123105724, LOC123114056, LOC123123546, TraesCS3A02G124700, TraesCS3B02G143300, TraesCS3B02G144800, TraesCS3D02G125800, TraesCS3D02G126000, TraesCS3D02G126400, TraesCS3D02G126500